Vesicle trafficking > post-Golgi trafficking > clathrin coated vesicle (CCV) machinery > AP-2 cargo adaptor complex > small subunit sigma (AP2S)
Medicago truncatula, MapMan bin assignment (PLAZA 5.0)

Identifier: 22.3.1.3.4
Parent bin: Vesicle trafficking > post-Golgi trafficking > clathrin coated vesicle (CCV) machinery > AP-2 cargo adaptor complex

Genes assigned to this bin (1):
- Medtr1g025190
